Coenzyme A biosynthesis in Corynebacterium pyruviciproducens ATCC BAA-1742

Class: Cofactor biosynthesis. Proteins placed by automatic annotation (unreviewed entries).

Sub-pathway: CoA from (R)-pantothenate
Step 1 of 5: pantothenate kinase (EC 2.7.1.33). Genes: coaA (HMPREF1219_00194, S3A3V1)
  (R)-pantothenate + ATP = (R)-4'-phosphopantothenate + ADP + H(+) [RHEA:16373]
Step 3 of 5: phosphopantothenoylcysteine decarboxylase (EC 4.1.1.36); phosphopantothenate--cysteine ligase (CTP) (EC 6.3.2.5). Genes: coaBC (HMPREF1219_00664, S2Z7L5)
  N-[(R)-4-phosphopantothenoyl]-L-cysteine + H(+) = (R)-4'-phosphopantetheine + CO2 [RHEA:16793]
  (R)-4'-phosphopantothenate + L-cysteine + CTP = N-[(R)-4-phosphopantothenoyl]-L-cysteine + CMP + diphosphate + H(+) [RHEA:19397]
Step 4 of 5: pantetheine-phosphate adenylyltransferase (EC 2.7.7.3). Genes: coaD (HMPREF1219_00443, S2Z895)
  (R)-4'-phosphopantetheine + ATP + H(+) = 3'-dephospho-CoA + diphosphate [RHEA:19801]
Step 5 of 5: dephospho-CoA kinase (EC 2.7.1.24). Genes: coaE (HMPREF1219_00458, S3A2Q3)
  3'-dephospho-CoA + ATP = ADP + CoA + H(+) [RHEA:18245]
